ecModel (Yeast-Species-GEMs, ec_Lachancea_fermentati_GEM): Sulfur metabolism
Organism: Lachancea fermentati
17 reactions and 17 genes.

- ADP + GTP + H+ -> P1-(5'-adenosyl),P4-(5'-guanosyl) tetraphosphate + phosphate in the cytoplasm. ATP adenylyltransferase (EC 2.7.7.5, 2.7.7.53), encoded by APA1.
- GDP + GTP + H+ -> P(1),P(4)-bis(5'-guanosyl) tetraphosphate + phosphate in the cytoplasm. ATP adenylyltransferase (EC 2.7.7.5, 2.7.7.53), encoded by APA1.
- methanethiol + O-acetyl-L-homoserine -> acetate + H+ + L-methionine in the cytoplasm. O-acetylhomoserine (thiol)-lyase (EC 2.5.1.47, 2.5.1.49), encoded by MET17.
- ADP + H+ + sulphate -> 5'-adenylyl sulfate + phosphate in the cytoplasm. sulfate adenylyltransferase (ADP) (EC 2.7.7.5, 2.7.7.53), encoded by APA1.
- 5'-adenylyl sulfate + ATP + 6.3131e-05 prot_A0A1G4MKQ4 -> 3'-phospho-5'-adenylyl sulfate + ADP + H+ in the cytoplasm. adenylyl-sulfate kinase (No1), encoded by MET14.
- 3'-phospho-5'-adenylyl sulfate + TRX1 -> adenosine 3',5'-bismonophosphate + 2 H+ + sulphite + TRX1 disulphide in the cytoplasm. phosphoadenylyl-sulfate reductase (thioredoxin) (EC 1.8.4.8), encoded by (TRX2 and MET16) or (TRX1 and MET16).
- 5 H+ + 3 NADPH + sulphite -> 3 H2O + hydrogen sulfide + 3 NADP(+) in the cytoplasm. sulfite reductase (NADPH2) (EC 1.8.1.2), encoded by MET10 and MET5.
- hydrogen sulfide + O-acetyl-L-serine -> acetate + H+ + L-cysteine in the cytoplasm. cysteine synthase (EC 2.5.1.47, 2.5.1.49), encoded by MET17.
- L-cysteine + O-acetyl-L-homoserine -> acetate + H+ + L-cystathionine in the cytoplasm. cystathionine gamma-synthase (EC 2.5.1.48), encoded by STR2.
- hydrogen sulfide + O-acetyl-L-homoserine -> acetate + H+ + L-homocysteine in the cytoplasm. O-acetylhomoserine (thiol)-lyase (EC 2.5.1.47, 2.5.1.49), encoded by MET17.
- ATP + H+ + sulphate + 1.1384e-05 prot_A0A1G4M6Z8 -> 5'-adenylyl sulfate + diphosphate in the cytoplasm. sulfate adenylyltransferase (No1), encoded by MET3.
- (R)-lactate [cytoplasm] + 2 ferricytochrome c [mitochondrion] -> 2 ferrocytochrome c [mitochondrion] + pyruvate [cytoplasm]. (R)-lactate:ferricytochrome-c 2-oxidoreductase (EC 1.1.2.4, 1.1.99.-), encoded by (DLD1 and CYC7) or (DLD1 and CYC1) or (CYC7 and DLD3) or (DLD3 and CYC1).
- 2 ferrocytochrome c + hydrogen peroxide -> pmet_r_0437 in the mitochondrion. ferrocytochrome-c:hydrogen-peroxide oxidoreductase (arm), encoded by (CYC7 and CCP1) or (CYC1 and CCP1).
- pmet_r_0437 [mitochondrion] + 2.7778e-07 prot_A0A1G4M8P5 [cytoplasm] + 2.7778e-07 prot_A0A1G4MH47 [cytoplasm] -> 2 ferricytochrome c [mitochondrion] + 2 H2O [mitochondrion]. ferrocytochrome-c:hydrogen-peroxide oxidoreductase (No1), encoded by CYC7 and CCP1.
- (R)-lactate + 2 ferricytochrome c -> 2 ferrocytochrome c + pyruvate in the mitochondrion. (R)-lactate:ferricytochrome-c 2-oxidoreductase (EC 1.1.2.4, 1.1.99.-), encoded by (DLD2 and CYC7) or (DLD2 and CYC1).
- (S)-lactate [cytoplasm] + 2 ferricytochrome c [mitochondrion] -> 2 ferrocytochrome c [mitochondrion] + pyruvate [cytoplasm]. (S)-lactate:ferricytochrome-c 2-oxidoreductase (EC 1.1.2.3), encoded by (CYC7 and CYB2) or (CYC1 and CYB2).
- pmet_r_0437 [mitochondrion] + 2.7778e-07 prot_A0A1G4MH47 [cytoplasm] -> 2 ferricytochrome c [mitochondrion] + 2 H2O [mitochondrion]. ferrocytochrome-c:hydrogen-peroxide oxidoreductase (No2), encoded by CCP1.